CTP biosynthesis via de novo pathway in Micromonospora violae

Class: Pyrimidine metabolism. Proteins placed by automatic annotation (unreviewed entries).

Sub-pathway: UDP from UMP (UMPK route)
Step 1 of 1: UMP kinase (EC 2.7.4.22). Genes: pyrH (EV382_6490, A0A4Q7UNA4)
  UMP + ATP = UDP + ADP [RHEA:24400]

Sub-pathway: CTP from UDP
Step 2 of 2: CTP synthase (glutamine hydrolyzing) (EC 6.3.4.2). Genes: pyrG (EV382_0949, A0A4Q7UEK0)
  UTP + L-glutamine + ATP + H2O = CTP + L-glutamate + ADP + phosphate + 2 H(+) [RHEA:26426]
  UTP + NH4(+) + ATP = CTP + ADP + phosphate + 2 H(+) [RHEA:16597]
  L-glutamine + H2O = L-glutamate + NH4(+) [RHEA:15889]
